L-lysine biosynthesis via DAP pathway in Kytococcus schroeteri

Class: Amino-acid biosynthesis. Proteins placed by automatic annotation (unreviewed entries).

Sub-pathway: (S)-tetrahydrodipicolinate from L-aspartate
Step 1 of 4: aspartate kinase (EC 2.7.2.4). Genes: CYJ76_04000 (A0A2I1PC51), CYJ76_01895 (A0A2I1PDH5)
  L-aspartate + ATP = 4-phospho-L-aspartate + ADP [RHEA:23776]
Step 2 of 4: aspartate-semialdehyde dehydrogenase (EC 1.2.1.11). Genes: asd (CYJ76_01900, A0A2I1PDC9)
  L-aspartate 4-semialdehyde + phosphate + NADP(+) = 4-phospho-L-aspartate + NADPH + H(+) [RHEA:24284]
